# Pyrimidine metabolism - Odocoileus virginianus (white-tailed deer)
KEGG pathway ovr00240
Organism: Odocoileus virginianus (white-tailed deer) (Eukaryotes > Animals > Mammals > Artiodactyla)
Projected from a reference pathway through KEGG orthologs, so not all of it need apply to this organism.
Class: Metabolism > Nucleotide metabolism

## Pyrimidine degradation, uracil => beta-alanine, thymine => 3-aminoisobutanoate (module M00046, complete in this genome)
1) Uracil <=> 5,6-Dihydrouracil. 5,6-Dihydrouracil + NADP+ <=> Uracil + NADPH + H+ (R00978, EC 1.3.1.2). Catalysed by dihydropyrimidine dehydrogenase (NADP+): DPYD (110146613).
2) 5,6-Dihydrouracil <=> 3-Ureidopropionate. 5,6-Dihydrouracil + H2O <=> 3-Ureidopropionate (R02269, EC 3.5.2.2). Catalysed by dihydropyrimidinase: DPYS (110132515).
3) 3-Ureidopropionate => beta-Alanine. 3-Ureidopropionate + H2O <=> beta-Alanine + CO2 + Ammonia (R00905, EC 3.5.1.6). Catalysed by beta-ureidopropionase: UPB1 (110146493).
4) New starting compound: Thymine <=> (R)-5,6-Dihydrothymine. (R)-5,6-Dihydrothymine + NADP+ <=> Thymine + NADPH + H+ (R01415, EC 1.3.1.2). Catalysed by dihydropyrimidine dehydrogenase (NADP+): DPYD.
5) (R)-5,6-Dihydrothymine <=> (R)-3-Ureidoisobutyrate. (R)-5,6-Dihydrothymine + H2O <=> (R)-3-Ureidoisobutyrate (R03055, EC 3.5.2.2). Catalysed by dihydropyrimidinase: DPYS.
6) (R)-3-Ureidoisobutyrate => (R)-3-Amino-2-methylpropanoate. (R)-3-Ureidoisobutyrate + H2O <=> (R)-3-Amino-2-methylpropanoate + CO2 + Ammonia (R04666, EC 3.5.1.6). Catalysed by beta-ureidopropionase: UPB1.

## Pyrimidine deoxyribonucleotide biosynthesis, UDP => dTTP (module M00938, complete in this genome)
1) UDP => dUDP. dUDP + Thioredoxin disulfide + H2O <=> Thioredoxin + UDP (R02018, EC 1.17.4.1). Catalysed by ribonucleoside-diphosphate reductase subunit M1: RRM1 (110135804); ribonucleoside-diphosphate reductase subunit M2: RRM2B (110125059), RRM2 (110136641).
2) dUDP <=> dUTP. ATP + dUDP <=> ADP + dUTP (R02331, EC 2.7.4.6). Catalysed by nucleoside-diphosphate kinase: NME7 (110125231), NME3 (110132857), NME4 (110141326), NME2 (110150949), NME1 (110150950), NME6 (110152320); adenylate/nucleoside-diphosphate kinase: AK9 (110141911).
3) dUTP => dUMP. dUTP + H2O <=> dUMP + Diphosphate (R02100, EC 3.6.1.23). Catalysed by dUTP diphosphatase: DUT (110126041), 139038702.
4) dUMP => dTMP. dUMP + 5,10-Methylenetetrahydrofolate <=> Dihydrofolate + dTMP (R02101, EC 2.1.1.45). Catalysed by thymidylate synthase: TYMS (110130034).
5) dTMP => dTDP. ATP + dTMP <=> ADP + dTDP (R02094, EC 2.7.4.9). Catalysed by dTMP kinase: DTYMK (110150282).
6) dTDP <=> dTTP. ATP + dTDP <=> ADP + dTTP (R02093, EC 2.7.4.6). Catalysed by nucleoside-diphosphate kinase: NME7, NME3, NME4, NME2, NME1, NME6; adenylate/nucleoside-diphosphate kinase: AK9.

## Pyrimidine ribonucleotide biosynthesis, UMP => UDP/UTP,CDP/CTP (module M00052, complete in this genome)
1) UMP <=> UDP. ATP + UMP <=> ADP + UDP (R00158, EC 2.7.4.14). Catalysed by UMP-CMP kinase: CMPK1 (110121637), 139030560.
2) UDP <=> UTP. ATP + UDP <=> ADP + UTP (R00156, EC 2.7.4.6). Catalysed by nucleoside-diphosphate kinase: NME7, NME3, NME4, NME2, NME1, NME6; adenylate/nucleoside-diphosphate kinase: AK9.
3) UTP => CTP. ATP + UTP + Ammonia <=> ADP + Orthophosphate + CTP (R00571, EC 6.3.4.2). Catalysed by CTP synthase: CTPS2 (110133056), CTPS1 (110151373). Alternatively: ATP + UTP + L-Glutamine + H2O <=> ADP + Orthophosphate + CTP + L-Glutamate (R00573, EC 6.3.4.2). Catalysed by CTP synthase: CTPS2, CTPS1.
4) CTP <=> CDP. ATP + CDP <=> ADP + CTP (R00570, EC 2.7.4.6). Catalysed by nucleoside-diphosphate kinase: NME7, NME3, NME4, NME2, NME1, NME6; adenylate/nucleoside-diphosphate kinase: AK9.

## Deoxyribonucleotide biosynthesis, ADP/GDP/CDP/UDP => dATP/dGTP/dCTP/dUTP (module M00053, complete in this genome)
1) ADP => dADP. dADP + Thioredoxin disulfide + H2O <=> Thioredoxin + ADP (R02017, EC 1.17.4.1). Catalysed by ribonucleoside-diphosphate reductase subunit M1: RRM1; ribonucleoside-diphosphate reductase subunit M2: RRM2B, RRM2.
2) dADP => dATP. ATP + dADP <=> ADP + dATP (R01137, EC 2.7.4.6). Catalysed by nucleoside-diphosphate kinase: NME7, NME3, NME4, NME2, NME1, NME6; adenylate/nucleoside-diphosphate kinase: AK9.
3) New starting compound: GDP => dGDP. dGDP + Thioredoxin disulfide + H2O <=> GDP + Thioredoxin (R02019, EC 1.17.4.1). Catalysed by ribonucleoside-diphosphate reductase subunit M1: RRM1; ribonucleoside-diphosphate reductase subunit M2: RRM2B, RRM2.
4) dGDP => dGTP. ATP + dGDP <=> ADP + dGTP (R01857, EC 2.7.4.6). Catalysed by nucleoside-diphosphate kinase: NME7, NME3, NME4, NME2, NME1, NME6; adenylate/nucleoside-diphosphate kinase: AK9.
5) New starting compound: CDP => dCDP. dCDP + Thioredoxin disulfide + H2O <=> Thioredoxin + CDP (R02024, EC 1.17.4.1). Catalysed by ribonucleoside-diphosphate reductase subunit M1: RRM1; ribonucleoside-diphosphate reductase subunit M2: RRM2B, RRM2.
6) dCDP <=> dCTP. ATP + dCDP <=> ADP + dCTP (R02326, EC 2.7.4.6). Catalysed by nucleoside-diphosphate kinase: NME7, NME3, NME4, NME2, NME1, NME6; adenylate/nucleoside-diphosphate kinase: AK9.
7) New starting compound: UDP => dUDP. Reaction R02018 (RRM1, RRM2B, RRM2), as in step 1 of module M00938.
8) dUDP <=> dUTP. Reaction R02331 (NME7, NME3, NME4, NME2, NME1, NME6, AK9), as in step 2 of module M00938.

## De novo pyrimidine biosynthesis, glutamine (+ PRPP) => UMP (module M00051, partly present)
1) L-Glutamine => Carbamoyl phosphate. 2 ATP + L-Glutamine + HCO3- + H2O <=> 2 ADP + Orthophosphate + L-Glutamate + Carbamoyl phosphate (R00575, EC 6.3.5.5). Catalysed by carbamoyl-phosphate synthase / aspartate carbamoyltransferase / dihydroorotase: CAD (110132752).
2) Carbamoyl phosphate => N-Carbamoyl-L-aspartate. Carbamoyl phosphate + L-Aspartate <=> Orthophosphate + N-Carbamoyl-L-aspartate (R01397, EC 2.1.3.2). Catalysed by carbamoyl-phosphate synthase / aspartate carbamoyltransferase / dihydroorotase: CAD.
3) N-Carbamoyl-L-aspartate <=> (S)-Dihydroorotate. (S)-Dihydroorotate + H2O <=> N-Carbamoyl-L-aspartate (R01993, EC 3.5.2.3). Catalysed by carbamoyl-phosphate synthase / aspartate carbamoyltransferase / dihydroorotase: CAD.
4) (S)-Dihydroorotate <=> Orotate. (S)-Dihydroorotate + Quinone <=> Orotate + Hydroquinone (R01868, EC 1.3.5.2). Catalysed by dihydroorotate dehydrogenase: DHODH (110130337).
5) Orotate + 5-Phospho-alpha-D-ribose 1-diphosphate <=> Orotidine 5'-phosphate. Orotidine 5'-phosphate + Diphosphate <=> Orotate + 5-Phospho-alpha-D-ribose 1-diphosphate (R01870, EC 2.4.2.10). Catalysed by uridine monophosphate synthetase: UMPS (110140863).
6) Orotidine 5'-phosphate => UMP. Orotidine 5'-phosphate <=> UMP + CO2 (R00965, EC 4.1.1.23). Catalysed by uridine monophosphate synthetase: UMPS.

## Further reactions
* UMP => Uridine. UMP + H2O <=> Uridine + Orthophosphate (R00963, EC 3.1.3.5). Catalysed by 5'-nucleotidase: NT5C (110132442), NT5DC4 (110132612), NT5C1A (110139259), NT5C2 (110139806), NT5C1B (110148203), NT5M (110150956); 5'-nucleotidase: NT5E (110140771).
* Uridine => UMP. ATP + Uridine <=> ADP + UMP (R00964, EC 2.7.1.48). Catalysed by uridine kinase: UCKL1 (110125963), UCK1 (110126097), UCK2 (110144633).
* Uridine => UMP. UTP + Uridine <=> UDP + UMP (R00967). Catalysed by uridine kinase: UCKL1, UCK1, UCK2.
* Uridine => UMP. GTP + Uridine <=> GDP + UMP (R00968, EC 2.7.1.48). Catalysed by uridine kinase: UCKL1, UCK1, UCK2.
* Uridine => UMP. ITP + Uridine <=> IDP + UMP (R00970). Catalysed by uridine kinase: UCKL1, UCK1, UCK2.
* Uridine <=> Uracil. Uridine + Orthophosphate <=> Uracil + alpha-D-Ribose 1-phosphate (R01876, EC 2.4.2.3). Catalysed by uridine phosphorylase: UPP1 (110141153), UPP2 (110143949).
* Uridine => UMP. dGTP + Uridine <=> dGDP + UMP (R01880). Catalysed by uridine kinase: UCKL1, UCK1, UCK2.
* Uridine => UMP. dTTP + Uridine <=> dTDP + UMP (R02097). Catalysed by uridine kinase: UCKL1, UCK1, UCK2.
* Uridine => UMP. dCTP + Uridine <=> dCDP + UMP (R02327). Catalysed by uridine kinase: UCKL1, UCK1, UCK2.
* Uridine => UMP. dUTP + Uridine <=> dUDP + UMP (R02332). Catalysed by uridine kinase: UCKL1, UCK1, UCK2.
* UDP => UMP. UDP + H2O <=> UMP + Orthophosphate (R00155, EC 3.6.1.5, 3.6.1.6). Catalysed by apyrase: CC2D2B (110130955), ENTPD8 (110134106), ENTPD3 (110137871); ectonucleoside triphosphate diphosphohydrolase 5/6: ENTPD6 (110127690), ENTPD5 (110146186); soluble calcium-activated nucleotidase 1: CANT1 (110139049); ectonucleoside triphosphate diphosphohydrolase 4: ENTPD4 (110133920).
* dUMP => dUDP. ATP + dUMP <=> ADP + dUDP (R02098, EC 2.7.4.9). Catalysed by dTMP kinase: DTYMK.
* dUMP => Deoxyuridine. dUMP + H2O <=> Deoxyuridine + Orthophosphate (R02102, EC 3.1.3.5, 3.1.3.89). Catalysed by 5'-nucleotidase: NT5C, NT5DC4, NT5C1A, NT5C2, NT5C1B, NT5M; 5'-deoxynucleotidase: HDDC2 (110128231); 5'-nucleotidase: NT5E.
* Deoxyuridine => dUMP. ATP + Deoxyuridine <=> ADP + dUMP (R02099, EC 2.7.1.21). Catalysed by thymidine kinase: TK2 (110131963), TK1 (110134485).
* Deoxyuridine <=> Uracil. Deoxyuridine + Orthophosphate <=> Uracil + 2-Deoxy-D-ribose 1-phosphate (R02484, EC 2.4.2.3). Catalysed by uridine phosphorylase: UPP1, UPP2.
* dTMP => Thymidine. dTMP + H2O <=> Thymidine + Orthophosphate (R01569, EC 3.1.3.5, 3.1.3.89). Catalysed by 5'-nucleotidase: NT5C, NT5DC4, NT5C1A, NT5C2, NT5C1B, NT5M; 5'-deoxynucleotidase: HDDC2; 5'-nucleotidase: NT5E.
* Thymidine => dTMP. ATP + Thymidine <=> ADP + dTMP (R01567, EC 2.7.1.21). Catalysed by thymidine kinase: TK2, TK1.
* dTDP => dTMP. dTDP + H2O <=> dTMP + Orthophosphate (R02092, EC 3.6.1.5). Catalysed by apyrase: CC2D2B, ENTPD8, ENTPD3.
* dTTP => dTDP. dTTP + H2O <=> dTDP + Orthophosphate (R02095, EC 3.6.1.5). Catalysed by apyrase: CC2D2B, ENTPD8, ENTPD3.
* dTTP => dTMP. dTTP + H2O <=> dTMP + Diphosphate (R11323, EC 3.6.1.9, 3.6.1.-). Catalysed by ectonucleotide pyrophosphatase/phosphodiesterase family member 1/3: ENPP1 (110130465), ENPP3 (110130466); putative bifunctional nucleoside triphosphate pyrophosphatase / methyltransferase: ASMTL (110129977).
* UTP => UDP. UTP + H2O <=> UDP + Orthophosphate (R00159, EC 3.6.1.5). Catalysed by apyrase: CC2D2B, ENTPD8, ENTPD3.
* UTP => UMP. UTP + H2O <=> UMP + Diphosphate (R00662, EC 3.6.1.9, 3.6.1.-). Catalysed by ectonucleotide pyrophosphatase/phosphodiesterase family member 1/3: ENPP1, ENPP3; putative bifunctional nucleoside triphosphate pyrophosphatase / methyltransferase: ASMTL.
* CTP => CMP. CTP + H2O <=> CMP + Diphosphate (R00515, EC 3.6.1.9, 3.6.1.-). Catalysed by ectonucleotide pyrophosphatase/phosphodiesterase family member 1/3: ENPP1, ENPP3; putative bifunctional nucleoside triphosphate pyrophosphatase / methyltransferase: ASMTL.
* Cytidine => CMP. ATP + Cytidine <=> ADP + CMP (R00513, EC 2.7.1.48). Catalysed by uridine kinase: UCKL1, UCK1, UCK2.
* CMP => Cytidine. CMP + H2O <=> Cytidine + Orthophosphate (R00511, EC 3.1.3.5). Catalysed by 5'-nucleotidase: NT5C, NT5DC4, NT5C1A, NT5C2, NT5C1B, NT5M; 5'-nucleotidase: NT5E.
* Cytidine => CMP. UTP + Cytidine <=> UDP + CMP (R00516). Catalysed by uridine kinase: UCKL1, UCK1, UCK2.
* CMP <=> CDP. ATP + CMP <=> ADP + CDP (R00512, EC 2.7.4.14). Catalysed by UMP-CMP kinase: CMPK1, 139030560.
* CDP => CMP. CDP + H2O <=> CMP + Orthophosphate (R00514, EC 3.6.1.5). Catalysed by apyrase: CC2D2B, ENTPD8, ENTPD3.
* dCTP => dCMP. dCTP + H2O <=> dCMP + Diphosphate (R01668, EC 3.6.1.12). Catalysed by dCTP diphosphatase: DCTPP1 (110131769).
* dCMP => dUMP. dCMP + H2O <=> dUMP + Ammonia (R01663, EC 3.5.4.12). Catalysed by dCMP deaminase: DCTD (110143078).
* dCMP => Deoxycytidine. dCMP + H2O <=> Deoxycytidine + Orthophosphate (R01664, EC 3.1.3.5, 3.1.3.89). Catalysed by 5'-nucleotidase: NT5C, NT5DC4, NT5C1A, NT5C2, NT5C1B, NT5M; 5'-deoxynucleotidase: HDDC2; 5'-nucleotidase: NT5E.
* Deoxycytidine => dCMP. ATP + Deoxycytidine <=> ADP + dCMP (R01666, EC 2.7.1.74). Catalysed by deoxycitidine/deoxyadenosine/deoxyguanosine kinase: DCK (110126653).
* dCMP <=> dCDP. ATP + dCMP <=> ADP + dCDP (R01665, EC 2.7.4.14). Catalysed by UMP-CMP kinase: CMPK1, 139030560.
* 2'-Deoxy-5-hydroxymethylcytidine-5'-diphosphate => 2'-Deoxy-5-hydroxymethylcytidine-5'-triphosphate. 2'-Deoxy-5-hydroxymethylcytidine-5'-diphosphate + ATP <=> 2'-Deoxy-5-hydroxymethylcytidine-5'-triphosphate + ADP (R00139, EC 2.7.4.6). Catalysed by nucleoside-diphosphate kinase: NME7, NME3, NME4, NME2, NME1, NME6.
* Deoxycytidine => Deoxyuridine. Deoxycytidine + H2O <=> Deoxyuridine + Ammonia (R02485, EC 3.5.4.5). Catalysed by cytidine deaminase: CDA (110149578).
* Cytidine => CMP. GTP + Cytidine <=> GDP + CMP (R00517, EC 2.7.1.48). Catalysed by uridine kinase: UCKL1, UCK1, UCK2.
* Cytidine => CMP. dATP + Cytidine <=> dADP + CMP (R01548). Catalysed by uridine kinase: UCKL1, UCK1, UCK2.
* Cytidine => Uridine. Cytidine + H2O <=> Uridine + Ammonia (R01878, EC 3.5.4.5). Catalysed by cytidine deaminase: CDA.
* Cytidine => CMP. dGTP + Cytidine <=> dGDP + CMP (R02091). Catalysed by uridine kinase: UCKL1, UCK1, UCK2.
* Cytidine => CMP. dCTP + Cytidine <=> dCDP + CMP (R02371). Catalysed by uridine kinase: UCKL1, UCK1, UCK2.
* Cytidine => CMP. dUTP + Cytidine <=> dUDP + CMP (R02372). Catalysed by uridine kinase: UCKL1, UCK1, UCK2.
* CTP => CDP. CTP + H2O <=> CDP + Orthophosphate (R00569, EC 3.6.1.5). Catalysed by apyrase: CC2D2B, ENTPD8, ENTPD3.
* P1,P4-Bis(5'-uridyl) tetraphosphate => UTP. P1,P4-Bis(5'-uridyl) tetraphosphate + H2O <=> UTP + UMP (R00969, EC 3.6.1.17). Catalysed by bis(5'-nucleosidyl)-tetraphosphatase: NUDT2 (110145604).

## Modules complete in this genome
* Pyrimidine degradation, uracil => beta-alanine, thymine => 3-aminoisobutanoate (M00046)
* Pyrimidine ribonucleotide biosynthesis, UMP => UDP/UTP,CDP/CTP (M00052)
* Deoxyribonucleotide biosynthesis, ADP/GDP/CDP/UDP => dATP/dGTP/dCTP/dUTP (M00053)
* Pyrimidine deoxyribonucleotide biosynthesis, UDP => dTTP (M00938)
